MapMan bin: Photosynthesis > photophosphorylation > chlororespiration > NADH dehydrogenase-like (NDH) complex > lumen subcomplex L > component PnsL5
Species: Allium sativum
Database: MapMan bin assignment (PLAZA 5.0)
Identifier: 1.1.8.1.4.5
Parent bin: Photosynthesis > photophosphorylation > chlororespiration > NADH dehydrogenase-like (NDH) complex > lumen subcomplex L

Genes assigned to this bin (1):
- Asa4G00500
